Pathway: Sphingolipid metabolism - Marinobacter metalliresistant
KEGG pathway mmee00600
Organism: Marinobacter metalliresistant (Prokaryotes > Bacteria > other Gammaproteobacteria > Marinobacter)
Derived from the reference map by orthology, which does not show that the pathway is active here.
Class: Metabolism > Lipid metabolism

Reactions:
Glucosylceramide => N-Acylsphingosine. Glucosylceramide + H2O <=> D-Glucose + N-Acylsphingosine (R01498, EC 3.2.1.45). Catalysed by glucosylceramidase: NLK58_03510.
D-Glucosylsphingosine => Sphingosine. D-Glucosylsphingosine + H2O <=> D-Glucose + Sphingosine (R13178, EC 3.2.1.45). Catalysed by glucosylceramidase: NLK58_03510.
